One subsystem of EMBL GEMs Mycobacterium parafortuitum CCUG 20999, a genome-scale metabolic model of Mycobacterium parafortuitum CCUG 20999: 24 reactions and 36 genes.
The model file names no subsystems; reactions are grouped by the subsystem or pathway that their identifiers have in BiGG, VMH, KEGG or MetaCyc, so a group may be only a fragment of its pathway.

- Ethanol + NADP+ <=> Acetaldehyde + H+ + NADPH in the cytosol. Alcohol dehydrogenase (ethanol, NADP) (EC 1.1.1.1, 1.1.1.184, 1.1.1.2), encoded by WP_066830193.1 or WP_083143739.1.
- D-Glycerate 2-phosphate <=> H2O + Phosphoenolpyruvate in the cytosol. Enolase (EC 4.2.1.11), encoded by WP_083144115.1.
- ADP + H+ + Phosphoenolpyruvate => ATP + Pyruvate in the cytosol. Pyruvate kinase (EC 2.7.1.40), encoded by WP_083143299.1.
- L-Lactate + NAD+ <=> H+ + NADH + Pyruvate in the cytosol. L-lactate dehydrogenase (EC 1.1.1.27), encoded by WP_083142350.1 or WP_083144908.1.
- CoA + NAD+ + Pyruvate => Acetyl-CoA + CO2 + NADH in the cytosol. Pyruvate dehydrogenase (EC 2.3.1.12), encoded by WP_083142170.1 and WP_083146011.1 and WP_083146621.1.
- ATP + H2O + Pyruvate => AMP + 2 H+ + Phosphoenolpyruvate + Phosphate in the cytosol. Phosphoenolpyruvate synthase (EC 2.7.9.2), encoded by WP_083143536.1 or WP_083144979.1.
- NAD+ + Dihydrolipolprotein => H+ + NADH + Lipoylprotein in the cytosol. Glycine-cleavage complex (EC 1.8.1.4), encoded by WP_083142103.1.
- ATP + D-Glucose => ADP + D-Glucose 6-phosphate + H+ in the cytosol. Hexokinase (D-glucose:ATP) (EC 2.7.1.2), encoded by WP_083141977.1 or WP_083145996.1 or WP_083146138.1.
- D-Glucose 6-phosphate <=> D-Fructose 6-phosphate in the cytosol. Glucose-6-phosphate isomerase (EC 5.3.1.9), encoded by WP_083146127.1.
- D-Fructose 6-phosphate <=> Dihydroxyacetone + Glyceraldehyde 3-phosphate in the cytosol. Fructose 6-phosphate aldolase (EC 4.1.2), no gene assigned.
- D-Fructose 1,6-bisphosphate <=> Dihydroxyacetone phosphate + Glyceraldehyde 3-phosphate in the cytosol. Fructose-bisphosphate aldolase (EC 4.1.2.13), encoded by WP_083142275.1 or WP_083146525.1.
- Dihydroxyacetone phosphate <=> Glyceraldehyde 3-phosphate in the cytosol. Triose-phosphate isomerase (EC 5.3.1.1), encoded by WP_083142579.1 or WP_083145319.1.
- Glyceraldehyde 3-phosphate + NAD+ + Phosphate <=> 3-Phospho-D-glyceroyl phosphate + H+ + NADH in the cytosol. Glyceraldehyde-3-phosphate dehydrogenase (EC 1.2.1.59), encoded by WP_083145317.1.
- 3-Phospho-D-glycerate + ATP <=> 3-Phospho-D-glyceroyl phosphate + ADP in the cytosol. Phosphoglycerate kinase (EC 2.7.2.3), encoded by WP_083145318.1.
- ATP + D-Fructose 6-phosphate => ADP + D-Fructose 1,6-bisphosphate + H+ in the cytosol. Phosphofructokinase (EC 2.7.1.11), encoded by WP_083144401.1.
- D-Fructose 1,6-bisphosphate + H2O => D-Fructose 6-phosphate + Phosphate in the cytosol. Fructose-bisphosphatase (EC 3.1.3.11), encoded by WP_083141270.1 or WP_083145531.1.
- GTP + Oxaloacetate => CO2 + GDP + Phosphoenolpyruvate in the cytosol. PEPCK re (EC 4.1.1.32), encoded by WP_083143497.1.
- D-Glycerate 2-phosphate <=> 3-Phospho-D-glycerate in the cytosol. Phosphoglycerate mutase (EC 5.4.2.12), encoded by WP_083142141.1 or WP_083145151.1 or WP_083146540.1.
- Glycogen => Branching glycogen in the cytosol. 1,4-alpha-glucan branching enzyme (glycogen -> bglycogen) (EC 2.4.1.18), encoded by WP_083145366.1.
- Branching glycogen + Phosphate => D-Glucose 1-phosphate in the cytosol. Glycogen phosphorylase (EC 2.4.1.1), encoded by WP_083146756.1.
- ATP + D-Glucose 1-phosphate + H+ => ADPglucose + Diphosphate in the cytosol. Glucose-1-phosphate adenylyltransferase (EC 2.7.7.27), encoded by WP_083146390.1.
- ADPglucose => ADP + Glycogen + H+ in the cytosol. Glycogen synthase (ADPGlc) (EC 2.4.1.21), encoded by WP_083141948.1.
- Glycogen + Phosphate => D-Glucose 1-phosphate in the cytosol. Glycogen phosphorylase, encoded by WP_083145366.1 or WP_083145368.1 or WP_083146756.1.
- Branching glycogen => Glycogen in the cytosol. Glycogen debranching enzyme (bglycogen -> glycogen) (EC 2.4.1.18), encoded by WP_083143396.1 or WP_083146219.1.

Genes: WP_066830193.1, WP_083143739.1, WP_083144115.1, WP_083142275.1, WP_083146525.1, WP_083141270.1, WP_083145531.1, WP_083145317.1, WP_083142103.1, WP_083145366.1, WP_083145368.1, WP_083146756.1, WP_083141948.1, WP_083143396.1, WP_083146219.1, WP_083146390.1, WP_083141977.1, WP_083145996.1, WP_083146138.1, WP_083142350.1, WP_083144908.1, WP_083142170.1, WP_083146011.1, WP_083146621.1, WP_083143497.1, WP_083144401.1, WP_083146127.1, WP_083145318.1, WP_083142141.1, WP_083145151.1, WP_083146540.1, WP_083143536.1, WP_083144979.1, WP_083143299.1, WP_083142579.1, WP_083145319.1

Subsystem: Glycolysis / Gluconeogenesis